# Glycosaminoglycan degradation - Rana temporaria (common frog)
KEGG pathway rtem00531
Organism: Rana temporaria (common frog) (Eukaryotes > Animals > Amphibians > Anura)
The steps and any description are KEGG's general ones. This genome's genes are matched to them by orthology.
Class: Metabolism > Glycan biosynthesis and metabolism

[Heparan sulfate degradation (module M00078, complete in this genome)]
1) Heparan sulfate <=> (GlcA)2 (GlcN)1 (GlcNAc)1 (LIdoA)1 (S)4. Heparan sulfate + H2O <=> Heparan sulfate + G13034 (R07811, EC 3.2.1.166, 3.2.1.-). Catalysed by heparanase: HPSE (120915912); heparanase 2: HPSE2 (120946669).
2) (GlcA)2 (GlcN)1 (GlcNAc)1 (LIdoA)1 (S)4 => (GlcA)2 (GlcN)1 (GlcNAc)1 (LIdoA)1 (S)3. G13034 + H2O <=> G13035 + Sulfate (R07812, EC 3.1.6.13). Catalysed by iduronate 2-sulfatase: IDS (120913664).
3) (GlcA)2 (GlcN)1 (GlcNAc)1 (LIdoA)1 (S)3 => (GlcA)2 (GlcN)1 (GlcNAc)1 (S)3. G13035 + H2O <=> G13036 + L-Iduronic acid (R07813, EC 3.2.1.76). Catalysed by L-iduronidase: IDUA (120913975).
4) (GlcA)2 (GlcN)1 (GlcNAc)1 (S)3 => (GlcA)2 (GlcN)1 (GlcNAc)1 (S)2. G13036 + H2O <=> G13037 + Sulfate (R07814, EC 3.10.1.1). Catalysed by N-sulfoglucosamine sulfohydrolase: SGSH (120919573).
5) (GlcA)2 (GlcN)1 (GlcNAc)1 (S)2 => (GlcA)2 (GlcNAc)2 (S)2. Acetyl-CoA + G13037 <=> CoA + G13038 (R07815, EC 2.3.1.78). Catalysed by heparan-alpha-glucosaminide N-acetyltransferase: 120910441, HGSNAT (120914568).
6) (GlcA)2 (GlcNAc)2 (S)2 => (GlcA)2 (GlcNAc)1 (S)2. G13038 + H2O <=> G13039 + N-Acetyl-D-glucosamine (R07816, EC 3.2.1.50). Catalysed by alpha-N-acetylglucosaminidase: NAGLU (120918258).
7) (GlcA)2 (GlcNAc)1 (S)2 => (GlcA)2 (GlcNAc)1 (S)1. Reaction R07817. No gene is listed for this step.
8) (GlcA)2 (GlcNAc)1 (S)1 => (GlcA)1 (GlcNAc)1 (S)1. G13040 + H2O <=> G09660 + D-Glucuronate (R07818, EC 3.2.1.31). Catalysed by beta-glucuronidase: GUSB (120926640).
9) (GlcA)1 (GlcNAc)1 (S)1 => (GlcA)1 (GlcNAc)1. G09660 + H2O <=> G02632 + Sulfate (R07819, EC 3.1.6.14). Catalysed by N-acetylglucosamine-6-sulfatase: GNS (120932008).

[Keratan sulfate degradation (module M00079, complete in this genome)]
1) Keratan sulfate => (Gal)2 (GlcNAc)2 (S)3. Reaction R07805. No gene is listed for this step.
2) (Gal)2 (GlcNAc)2 (S)3 => (Gal)2 (GlcNAc)2 (S)2. G01945 + H2O <=> G01977 + Sulfate (R07806, EC 3.1.6.4). Catalysed by N-acetylgalactosamine-6-sulfatase: GALNS (120917919).
3) (Gal)2 (GlcNAc)2 (S)2 => (Gal)1 (GlcNAc)2 (S)2. G01977 + H2O <=> G13073 + D-Galactose (R07807, EC 3.2.1.23). Catalysed by beta-galactosidase: GLB1 (120940460).
4) (Gal)1 (GlcNAc)2 (S)2 => (Gal)1 (GlcNAc)2 (S)1. G13073 + H2O <=> G13074 + Sulfate (R07808, EC 3.1.6.14). Catalysed by N-acetylglucosamine-6-sulfatase: GNS.
5) (Gal)1 (GlcNAc)2 (S)1 => (Gal)1 (GlcNAc)1 (S)1. G13074 + H2O <=> G01391 + N-Acetyl-D-glucosamine (R07809, EC 3.2.1.52). Catalysed by hexosaminidase: 120929744, HEXB (120929770).
- Alternative to steps 4-5: (Gal)1 (GlcNAc)2 (S)2 => (Gal)1 (GlcNAc)1 (S)1. G13073 + H2O <=> G01391 + N-Acetyl-D-glucosamine 6-sulfate (R07810, EC 3.2.1.52). Catalysed by hexosaminidase: 120929744, HEXB.

[Dermatan sulfate degradation (module M00076, complete in this genome)]
1) Dermatan sulfate => (GalNAc)2 (GlcA)1 (LIdoA)1 (S)3. Reaction R07820. No gene is listed for this step.
2) (GalNAc)2 (GlcA)1 (LIdoA)1 (S)3 => (GalNAc)2 (GlcA)1 (LIdoA)1 (S)2. G13041 + H2O <=> G13042 + Sulfate (R07821, EC 3.1.6.13). Catalysed by iduronate 2-sulfatase: IDS.
3) (GalNAc)2 (GlcA)1 (LIdoA)1 (S)2 => (GalNAc)2 (GlcA)1 (S)2. G13042 + H2O <=> G12336 + L-Iduronic acid (R07822, EC 3.2.1.76). Catalysed by L-iduronidase: IDUA.
4) (GalNAc)2 (GlcA)1 (S)2 => (GalNAc)2 (GlcA)1 (S)1. G12336 + H2O <=> G13043 + Sulfate (R07823, EC 3.1.6.12). Catalysed by arylsulfatase B: 120929350, 120934180.
5) (GalNAc)2 (GlcA)1 (S)1 => DWA-2. G13043 + H2O <=> DWA-2 + N-Acetylgalactosamine (R07824, EC 3.2.1.35). Catalysed by hyaluronoglucosaminidase: 120931837, 120944794, 120944795, 120944967, 120944968, 120944969, 120944970.

[Further reactions]
- (GalNAc)2 (GlcA)1 (S)2 => DWA-2. G12336 + H2O <=> DWA-2 + N-Acetylgalactosamine 4-sulfate (R07825, EC 3.2.1.35). Catalysed by hyaluronoglucosaminidase: 120931837, 120944794, 120944795, 120944967, 120944968, 120944969, 120944970.
- Hyaluronic acid => (GlcA)2 (GlcNAc)2. Hyaluronic acid + H2O <=> Hyaluronic acid + G00526 (R10905, EC 3.2.1.35). Catalysed by hyaluronoglucosaminidase: 120931837, 120944794, 120944795, 120944967, 120944968, 120944969, 120944970.
- (GlcA)2 (GlcNAc)2 => (GlcA)1 (GlcNAc)2. G00526 + H2O <=> G00711 + D-Glucuronate (R10830, EC 3.2.1.31). Catalysed by beta-glucuronidase: GUSB.

[Compounds on the reference map, across all species]
Dermatan sulfate; Keratan sulfate; Chondroitin 4-sulfate; Heparan sulfate; (GlcA)2 (GlcNAc)2; (GlcA)1 (GlcNAc)2; DWA-2; (Gal)1 (GlcNAc)1 (S)1; (Gal)2 (GlcNAc)2 (S)3; (Gal)2 (GlcNAc)2 (S)2; (GlcA)1 (GlcNAc)1; (GlcA)1 (GlcNAc)1 (S)1; (GlcA)1 (GlcNAc)1; Hyaluronic acid; (GalNAc)2 (GlcA)1 (S)2; (GlcA)2 (GlcN)1 (GlcNAc)1 (LIdoA)1 (S)4; (GlcA)2 (GlcN)1 (GlcNAc)1 (LIdoA)1 (S)3; (GlcA)2 (GlcN)1 (GlcNAc)1 (S)3; (GlcA)2 (GlcN)1 (GlcNAc)1 (S)2; (GlcA)2 (GlcNAc)2 (S)2; (GlcA)2 (GlcNAc)1 (S)2; (GlcA)2 (GlcNAc)1 (S)1; (GalNAc)2 (GlcA)1 (LIdoA)1 (S)3; (GalNAc)2 (GlcA)1 (LIdoA)1 (S)2; (GalNAc)2 (GlcA)1 (S)1; (Gal)1 (GlcNAc)2 (S)2; (Gal)1 (GlcNAc)2 (S)1

[Modules complete in this genome]
- Dermatan sulfate degradation (M00076)
- Chondroitin sulfate degradation (M00077)
- Heparan sulfate degradation (M00078)
- Keratan sulfate degradation (M00079)

[Related pathways]
- Glycosaminoglycan biosynthesis - chondroitin sulfate / dermatan sulfate; Glycosaminoglycan biosynthesis - keratan sulfate; Glycosaminoglycan biosynthesis - heparan sulfate / heparin
